methylphosphonate degradation I in Chrysoparadoxa australica
Subsystem of phaeogem Chrysoparadoxa australica, a genome-scale metabolic model of Chrysoparadoxa australica. It holds 3 reactions and 10 genes.

1. phosphoribosyl 1,2-cyclic phosphodiesterase (RXN0-6710)
   5-phospho-α-D-ribose 1,2-cyclic phosphate + H2O → H+ + α-D-ribose 1,5-bisphosphate  (cytosol)
   Genes: (C_australica_Contig_266_3_6) or (C_australica_Contig_50_3_1) or (C_australica_Contig_50_3_1 and C_australica_Contig_11910_1_1) or (C_australica_Contig_11910_1_1) or (C_australica_Contig_15823_1_1) or (C_australica_Contig_7459_1_1)

2. ATP:methylphosphonate 5-triphosphoribosyltransferase (RXN0-6732)
   methylphosphonate + ATP → α-D-ribose-1-methylphosphonate-5-triphosphate + adenine  (cytosol)
   Genes: (C_australica_Contig_2092_1_1) or (C_australica_Contig_9716_1_1) or (C_australica_Contig_12423_1_1)

3. RXN0-6733
   α-D-ribose-1-methylphosphonate-5-triphosphate + H2O → α-D-ribose-1-methylphosphonate 5-phosphate + diphosphate + H+  (cytosol)
   Genes: (C_australica_Contig_18443_1_1) or (C_australica_Contig_12457_1_1)